Steroid degradation - Leifsonia shinshuensis
KEGG pathway lse00984
Organism: Leifsonia shinshuensis (Prokaryotes > Bacteria > Actinomycetota > Leifsonia)
The steps and any description are KEGG's general ones. This genome's genes are matched to them by orthology.
Only part of this genome's gene assignments is listed here.
Class: Metabolism > Xenobiotics biodegradation and metabolism

Reactions:
3-[(3aS,4S,5R,7aS)-5-Hydroxy-7a-methyl-1-oxooctahydro-1H-inden-4-yl]-3-oxopropanoyl-CoA => Acetyl-CoA + (3aS,4S,5R,7aS)-5-Hydroxy-7a-methyl-1-oxooctahydro-1H-indene-4-carboxyl-CoA. 3-[(3aS,4S,5R,7aS)-5-Hydroxy-7a-methyl-1-oxooctahydro-1H-inden-4-yl]-3-oxopropanoyl-CoA + CoA <=> (3aS,4S,5R,7aS)-5-Hydroxy-7a-methyl-1-oxooctahydro-1H-indene-4-carboxyl-CoA + Acetyl-CoA (R13479, EC 2.3.1.16). Catalysed by acetyl-CoA acyltransferase: F1C12_01885, F1C12_08440.
9-Carboxy-6-methyl-3,7-dioxononanoyl-CoA => Acetyl-CoA + 7-Carboxy-4-methyl-5-oxoheptanoyl-CoA. 9-Carboxy-6-methyl-3,7-dioxononanoyl-CoA + CoA <=> 7-Carboxy-4-methyl-5-oxoheptanoyl-CoA + Acetyl-CoA (R13483, EC 2.3.1.16). Catalysed by acetyl-CoA acyltransferase: F1C12_01885, F1C12_08440.
3,24-Dioxocholest-4-en-26-oyl-CoA => Propanoyl-CoA + 3-Oxochol-4-en-24-oyl-CoA. 3,24-Dioxocholest-4-en-26-oyl-CoA + CoA <=> 3-Oxochol-4-en-24-oyl-CoA + Propanoyl-CoA (R13467, EC 2.3.1.16). Catalysed by acetyl-CoA acyltransferase: F1C12_01885, F1C12_08440.
3,22-Dioxochol-4-en-24-oyl-CoA => Acetyl-CoA + 3-Oxopregnene-20-carboxyl-CoA. 3,22-Dioxochol-4-en-24-oyl-CoA + CoA <=> 3-Oxopregnene-20-carboxyl-CoA + Acetyl-CoA (R13471, EC 2.3.1.16). Catalysed by acetyl-CoA acyltransferase: F1C12_01885, F1C12_08440.
